Organism: Spirodela polyrhiza
Source: MapMan bin assignment (PLAZA 5.0)

Genes assigned to this bin (1):
- Spipo6G0030500

MapMan bin: Nucleotide metabolism > deoxynucleotides > salvage pathway > thymidylate kinase
Identifier: 6.3.2.3
Parent bin: Nucleotide metabolism > deoxynucleotides > salvage pathway
